# Vesicle trafficking > Golgi-ER retrograde trafficking > Coat protein I (COPI) coatomer machinery

Organism: Secale cereale
Source: MapMan bin assignment (PLAZA 5.0)

Vesicle trafficking > Golgi-ER retrograde trafficking > Coat protein I (COPI) coatomer machinery > coat protein complex (20):
GWHGASIY003883, GWHGASIY016578, GWHGASIY014833, GWHGASIY021985, GWHGASIY025712, GWHGASIY030295, GWHGASIY024149, GWHGASIY001864, GWHGASIY009558, GWHGASIY003744, GWHGASIY010481, GWHGASIY000890, GWHGASIY007793, GWHGASIY007792, GWHGASIY018370, GWHGASIY041255, GWHGASIY003738, GWHGASIY014832, GWHGASIY016543, GWHGASIY031703

Identifier: 22.2.1
Parent bin: Vesicle trafficking > Golgi-ER retrograde trafficking
Child terms with annotated genes: Vesicle trafficking > Golgi-ER retrograde trafficking > Coat protein I (COPI) coatomer machinery > coat protein complex (20)
